Phytohormone action > brassinosteroid
Spirodela polyrhiza, MapMan bin assignment (MapMan store resource 545)

Identifier: 11.3
Parent bin: Phytohormone action
Child terms with annotated genes: Phytohormone action > brassinosteroid > biosynthesis (6); Phytohormone action > brassinosteroid > perception and signal transduction (21)

Phytohormone action > brassinosteroid > biosynthesis (6):
spipo0g0182900 spipo3g0092100 spipo2g0104100 spipo9g0015900 spipo23g0006600 spipo23g0002100

Phytohormone action > brassinosteroid > perception and signal transduction (21):
- spipo8g0052300
- spipo14g0030500
- spipo24g0032300
- spipo23g0009100
- spipo11g0038900
- spipo14g0023200
- spipo21g0015200
- spipo1g0032100
- spipo3g0087900
- spipo18g0018800
- spipo27g0017700
- spipo6g0007500
- spipo0g0139200
- spipo14g0003200
- spipo5g0062900
- spipo15g0004800
- spipo2g0100600
- spipo18g0019800
- spipo3g0103500
- spipo12g0024900
- spipo26g0017800
